1-deoxy-D-xylulose 5-phosphate biosynthesis in Marinifilum breve

Class: Metabolic intermediate biosynthesis. Proteins placed by automatic annotation (unreviewed entries).

Sub-pathway: 1-deoxy-D-xylulose 5-phosphate from D-glyceraldehyde 3-phosphate and pyruvate
Step 1 of 1: 1-deoxy-D-xylulose-5-phosphate synthase (EC 2.2.1.7). Genes: dxs (DF185_21835, A0A2V3ZRS7)
  D-glyceraldehyde 3-phosphate + pyruvate + H(+) = 1-deoxy-D-xylulose 5-phosphate + CO2 [RHEA:12605]
